Homologous recombination - Pseudarthrobacter phenanthrenivorans
KEGG pathway apn03440
Organism: Pseudarthrobacter phenanthrenivorans (Prokaryotes > Bacteria > Actinomycetota > Pseudarthrobacter)
Projected from a reference pathway through KEGG orthologs, so not all of it need apply to this organism.
Class: Genetic Information Processing > Replication and repair

Genes
  Asphe3_22960: single stranded DNA-binding protein [K03111]
  Asphe3_39320: single stranded DNA-binding protein [K03111]
  Asphe3_41770: single stranded DNA-binding protein [K03111]
  Asphe3_42840: single stranded DNA-binding protein [K03111]
  Asphe3_00040: DNA replication and repair protein RecF [K03629]
  Asphe3_19540: DNA replication and repair protein RecO [K03584]
  Asphe3_05800: DNA replication and repair protein RecR [K06187]
  Asphe3_14430: protein RecA [K03553]
  Asphe3_17800: DNA polymerase I [K02335; EC 2.7.7.7]
  Asphe3_20360: Holliday junction DNA helicase subunit RuvA [K03550]
  Asphe3_20350: Holliday junction DNA helicase subunit RuvB [K03551; EC 5.6.2.4]
  Asphe3_20370: Holliday junction endonuclease RuvC [K01159; EC 3.1.21.10]
  Asphe3_23740: ATP-dependent DNA helicase RecG [K03655; EC 5.6.2.4]
  Asphe3_15630: DNA-directed DNA polymerase III PolC [K02337; EC 2.7.7.7]
  Asphe3_00020: DNA polymerase III, beta subunit [K02338; EC 2.7.7.7]
  Asphe3_05810: DNA polymerase III, subunit gamma/tau [K02343; EC 2.7.7.7]
  Asphe3_19720: DNA polymerase III, delta subunit [K02340; EC 2.7.7.7]
  Asphe3_07550: DNA polymerase III, delta' subunit [K02341; EC 2.7.7.7]
  Asphe3_24400: DNA polymerase III epsilon subunit-like 3'-5' exonuclease [K02342; EC 2.7.7.7]
  Asphe3_26210: DNA polymerase III, epsilon subunit [K02342; EC 2.7.7.7]
  Asphe3_19850: primosomal protein N' [K04066; EC 5.6.2.4]
